Urea degradation in Candidatus Ornithobacterium hominis

Class: Nitrogen metabolism. Proteins placed by automatic annotation (unreviewed entries).

Sub-pathway: CO(2) and NH(3) from urea (urease route)
Step 1 of 1: urease (EC 3.5.1.5). Genes: ureC (SAMEA104719789_01595, A0A383U3H4), ureB (SAMEA104719789_01594, A0A383U4C1)
  urea + 2 H2O + H(+) = hydrogencarbonate + 2 NH4(+) [RHEA:20557]
